FMN biosynthesis in Camelus ferus

Class: Cofactor biosynthesis. Proteins placed by automatic annotation (unreviewed entries).

Sub-pathway: FMN from riboflavin (ATP route)
Step 1 of 1: riboflavin kinase (EC 2.7.1.26). Genes: RFK (A0A8B7KDY5)
  riboflavin + ATP = FMN + ADP + H(+) [RHEA:14357]
